A KEGG organism pathway
Organism: Phreatobacter cathodiphilus (Prokaryotes > Bacteria > Alphaproteobacteria > Phreatobacter)
Derived from the reference map by orthology, which does not show that the pathway is active here.

[Interactions and regulation (reference wiring, genes placed by orthology)]
- Key: -> activation, -| inhibition, => induced expression, =| repressed expression, --- binding, -+- dissociation, ..> indirect effect, -/- lost interaction, ... state change.
- C6569_08915 [MMAB] -> Cob(II)alamin (binding/association)
- Cobamide coenzyme -> C6569_02390 [MUT]/C6569_02405 [MUT]
- Cobamide coenzyme --- C6569_02435 [MMAA]/C6569_19490 [MMAA]
- C6569_02435 [MMAA]/C6569_19490 [MMAA] --- C6569_02390 [MUT]/C6569_02405 [MUT]

[Genes]
- C6569_08915: ATP:cob(I)alamin adenosyltransferase [K00798; EC 2.5.1.17]
- C6569_02435: methylmalonyl Co-A mutase-associated GTPase MeaB [K07588; EC 3.6.5.-]
- C6569_19490: methylmalonyl Co-A mutase-associated GTPase MeaB [K07588; EC 3.6.5.-]
- C6569_02390: methylmalonyl-CoA mutase [K01847; EC 5.4.99.2]
- C6569_02405: methylmalonyl-CoA mutase [K01847; EC 5.4.99.2]
- C6569_11100: methionine synthase [K00548; EC 2.1.1.13]
- C6569_11110: hypothetical protein [K00548; EC 2.1.1.13]

The pathway described above: Cobalamin transport and metabolism - Phreatobacter cathodiphilus
KEGG pathway phr04980
Class: Organismal Systems > Digestive system
